# Alanine, aspartate and glutamate metabolism - Halobacterium sp. DL1
KEGG pathway hdl00250
Organism: Halobacterium sp. DL1 (Prokaryotes > Archaea > Methanobacteriota > Halobacterium)
Projected from a reference pathway through KEGG orthologs, so not all of it need apply to this organism.
Class: Metabolism > Amino acid metabolism

GABA (gamma-Aminobutyrate) shunt (module M00027, partly present):
(1) L-Glutamate => 4-Aminobutanoate. Reaction R00261. No gene is listed for this step.
(2) 4-Aminobutanoate <=> Succinate semialdehyde. 4-Aminobutanoate + 2-Oxoglutarate <=> Succinate semialdehyde + L-Glutamate (R01648, EC 2.6.1.19). Catalysed by 4-aminobutyrate aminotransferase: HALDL1_11265, HALDL1_12065.
(3) Succinate semialdehyde => Succinate. Succinate semialdehyde + NAD+ + H2O <=> Succinate + NADH + H+ (R00713, EC 1.2.1.16). Catalysed by succinate-semialdehyde dehydrogenase / glutarate-semialdehyde dehydrogenase: HALDL1_10205, HALDL1_11320, gabD2 (HALDL1_15620). Alternatively: Succinate semialdehyde + NADP+ + H2O <=> Succinate + NADPH + H+ (R00714, EC 1.2.1.16, 1.2.1.79). Catalysed by succinate-semialdehyde dehydrogenase / glutarate-semialdehyde dehydrogenase: HALDL1_10205, HALDL1_11320, gabD2.

Further reactions:
  L-Glutamate <=> Ammonia + 2-Oxoglutarate. L-Glutamate + NAD+ + H2O <=> 2-Oxoglutarate + Ammonia + NADH + H+ (R00243, EC 1.4.1.3). Catalysed by glutamate dehydrogenase (NAD(P)+): HALDL1_07330, HALDL1_07770.
  L-Glutamate <=> Ammonia + 2-Oxoglutarate. L-Glutamate + NADP+ + H2O <=> 2-Oxoglutarate + Ammonia + NADPH + H+ (R00248, EC 1.4.1.3). Catalysed by glutamate dehydrogenase (NAD(P)+): HALDL1_07330, HALDL1_07770.
  L-Glutamate => L-Glutamine. ATP + L-Glutamate + Ammonia <=> ADP + Orthophosphate + L-Glutamine (R00253, EC 6.3.1.2). Catalysed by glutamine synthetase: HALDL1_15330.
  L-Glutamine => Ammonia + L-Glutamate. L-Glutamine + H2O <=> L-Glutamate + Ammonia (R00256, EC 3.5.1.2, 6.3.5.5). Catalysed by carbamoyl-phosphate synthase large subunit: HALDL1_14100; carbamoyl-phosphate synthase small subunit: HALDL1_14110; phosphoribosylformylglycinamidine synthase subunit PurQ / glutaminase: HALDL1_14695.
  L-Glutamine => Carbamoyl phosphate. 2 ATP + L-Glutamine + HCO3- + H2O <=> 2 ADP + Orthophosphate + L-Glutamate + Carbamoyl phosphate (R00575, EC 6.3.5.5). Catalysed by carbamoyl-phosphate synthase large subunit: HALDL1_14100; carbamoyl-phosphate synthase small subunit: HALDL1_14110.
  L-Glutamine => 5-Phosphoribosylamine. 5-Phosphoribosylamine + Diphosphate + L-Glutamate <=> L-Glutamine + 5-Phospho-alpha-D-ribose 1-diphosphate + H2O (R01072, EC 2.4.2.14). Catalysed by amidophosphoribosyltransferase: HALDL1_12290.
  Pyruvate => L-Alanine. L-Alanine + NAD+ + H2O <=> Pyruvate + Ammonia + NADH + H+ (R00396, EC 1.4.1.1). Catalysed by alanine dehydrogenase: HALDL1_02365, HALDL1_07715.
  L-Alanine => Pyruvate. L-Alanine + Glyoxylate <=> Pyruvate + Glycine (R00369, EC 2.6.1.44). Catalysed by alanine-glyoxylate transaminase / serine-glyoxylate transaminase / serine-pyruvate transaminase: HALDL1_12465.
  L-Aspartate <=> Oxaloacetate. L-Aspartate + 2-Oxoglutarate <=> Oxaloacetate + L-Glutamate (R00355, EC 2.6.1.1). Catalysed by aspartate aminotransferase: HALDL1_06655, HALDL1_07340.
  L-Asparagine => L-Aspartate. L-Asparagine + H2O <=> L-Aspartate + Ammonia (R00485, EC 3.5.1.1). Catalysed by L-asparaginase / beta-aspartyl-peptidase: HALDL1_14370.
  L-Aspartate <=> L-Asparagine. ATP + L-Aspartate + L-Glutamine + H2O <=> AMP + Diphosphate + L-Asparagine + L-Glutamate (R00578, EC 6.3.5.4). Catalysed by asparagine synthase (glutamine-hydrolysing): HALDL1_08770.
  L-Aspartate => N6-(1,2-Dicarboxyethyl)-AMP. GTP + IMP + L-Aspartate <=> GDP + Orthophosphate + N6-(1,2-Dicarboxyethyl)-AMP (R01135, EC 6.3.4.4). Catalysed by adenylosuccinate synthase: HALDL1_10865.
  N6-(1,2-Dicarboxyethyl)-AMP => Fumarate. N6-(1,2-Dicarboxyethyl)-AMP <=> Fumarate + AMP (R01083, EC 4.3.2.2). Catalysed by adenylosuccinate lyase: HALDL1_06240.
  L-Aspartate => N-Carbamoyl-L-aspartate. Carbamoyl phosphate + L-Aspartate <=> Orthophosphate + N-Carbamoyl-L-aspartate (R01397, EC 2.1.3.2). Catalysed by aspartate carbamoyltransferase catalytic subunit: HALDL1_09900; aspartate carbamoyltransferase regulatory subunit: HALDL1_09895.
  L-Aspartate => N-(L-Arginino)succinate. ATP + L-Citrulline + L-Aspartate <=> AMP + Diphosphate + N-(L-Arginino)succinate (R01954, EC 6.3.4.5). Catalysed by argininosuccinate synthase: HALDL1_01670.
  N-(L-Arginino)succinate => Fumarate. N-(L-Arginino)succinate <=> Fumarate + L-Arginine (R01086, EC 4.3.2.1). Catalysed by argininosuccinate lyase: HALDL1_01665.
